Organism: Solanum lycopersicum
Source: MapMan bin assignment (PLAZA 5.0)

Genes assigned to this bin (5):
- LOC101247614 (protein DA1)
- LOC101250745 (protein DA1)
- LOC101250801 (protein DA1-related 2)
- LOC101261676 (protein DA1-related 1)
- Solyc03g079910.3

MapMan bin: Protein homeostasis > ubiquitin-proteasome system > ubiquitin-fold protein conjugation > ubiquitin conjugation (ubiquitylation) > ubiquitin receptor regulatory protein (DA1)
Identifier: 19.2.2.1.6
Parent bin: Protein homeostasis > ubiquitin-proteasome system > ubiquitin-fold protein conjugation > ubiquitin conjugation (ubiquitylation)
